Paenibacillus polymyxa EB51

Carbohydrate-active enzymes of this genome, by CAZy family (locus or protein name [GenBank protein]).
Taxonomy ID: 1406
Lineage: cellular organisms; Bacteria; Bacillati; Bacillota; Bacilli; Caryophanales; Paenibacillaceae; Paenibacillus
Glycoside Hydrolases (GH) in 131 proteins; GlycosylTransferases (GT) in 65 proteins; Polysaccharide Lyases (PL) in 10 proteins; Carbohydrate Esterases (CE) in 23 proteins; Carbohydrate-Binding Modules (CBM) in 45 proteins

GH1 (9): ACT3XG_20425 [YAB23019.1]; ACT3XG_11170 [YAB25940.1]; ACT3XG_08250 [YAB25389.1]; ACT3XG_19225 [YAB22790.1]; ACT3XG_24250 [YAB26316.1]; ACT3XG_21155 [YAB23145.1]; ACT3XG_19135 [YAB22772.1]; ACT3XG_19710 [YAB22880.1]; ACT3XG_12110 [YAB26108.1]
GH2 (4): ACT3XG_08965 [YAB25522.1]; ACT3XG_12165 [YAB26116.1]; ACT3XG_03190 [YAB24449.1]; ACT3XG_01150 [YAB24103.1]
GH3 (5): ACT3XG_05480 (BglX) [YAB24874.1]; ACT3XG_04690 [YAB24723.1]; ACT3XG_11875 [YAB26066.1]; ACT3XG_01555 (BglX) [YAB26144.1]; ACT3XG_17480 [YAB22475.1]
GH3+CBM6 (1): ACT3XG_23485 [YAB23574.1]
GH4 (3): ACT3XG_05170 [YAB24815.1]; ACT3XG_19345 [YAB22813.1]; ACT3XG_04960 [YAB24775.1]
GH5 (2): ACT3XG_03175 [YAB24447.1]; ACT3XG_18085 [YAB22588.1]
GH5+CBM3 (1): ACT3XG_18270 [YAB22623.1]
GH5+CBM46 (1): ACT3XG_25050 [YAB23864.1]
GH5+CBM59 (1): ACT3XG_11640 [YAB26027.1]
GH6+CBM3 (1): ACT3XG_05175 [YAB24816.1]
GH10 (1): ACT3XG_24795 [YAB23817.1]
GH11 (1): ACT3XG_21635 [YAB23236.1]
GH13 (5): ACT3XG_12205 [YAB26122.1]; ACT3XG_02135 [YAB24266.1]; ACT3XG_03255 (TreC) [YAB24458.1]; ACT3XG_23950 [YAB23661.1]; ACT3XG_11575 [YAB26016.1]
GH14+CBM25+CBM25+GH13 (1): ACT3XG_24130 [YAB23694.1]
GH16 (1): ACT3XG_11855 (BglS) [YAB26229.1]
GH18 (3): ACT3XG_02040 [YAB24247.1]; ACT3XG_07600 [YAB25273.1]; ACT3XG_20725 [YAB23061.1]
GH23 (2): ACT3XG_16425 [YAB22272.1]; ACT3XG_08130 [YAB25368.1]
GH25 (2): ACT3XG_16050 [YAB22201.1]; ACT3XG_05670 [YAB24912.1]
GH26 (3): ACT3XG_15995 [YAB22190.1]; ACT3XG_05895 [YAB24956.1]; ACT3XG_03465 [YAB24498.1]
GH27 (1): ACT3XG_11105 [YAB25929.1]
GH28 (1): ACT3XG_16080 [YAB22207.1]
GH30 (2): ACT3XG_04695 [YAB24724.1]; ACT3XG_03345 [YAB24475.1]
GH31 (1): ACT3XG_09045 (YicI) [YAB25537.1]
GH32 (8): ACT3XG_01435 [YAB24159.1]; ACT3XG_05485 [YAB24875.1]; ACT3XG_05085 [YAB24800.1]; ACT3XG_11950 [YAB26080.1]; ACT3XG_03630 [YAB24529.1]; ACT3XG_11990 [YAB26087.1]; ACT3XG_21605 [YAB23231.1]; ACT3XG_11995 [YAB26088.1]
GH35 (1): ACT3XG_03170 [YAB24446.1]
GH36 (4): ACT3XG_02895 [YAB24394.1]; ACT3XG_12415 [YAB21511.1]; ACT3XG_03765 [YAB24553.1]; ACT3XG_11540 [YAB26009.1]
GH38 (3): ACT3XG_17460 [YAB22471.1]; ACT3XG_17475 [YAB22474.1]; ACT3XG_01125 (MngB) [YAB24098.1]
GH42 (4): ACT3XG_03435 [YAB24492.1]; ACT3XG_12300 [YAB21491.1]; ACT3XG_15790 [YAB22154.1]; ACT3XG_09210 [YAB25570.1]
GH43 (7): ACT3XG_01480 [YAB24168.1]; ACT3XG_23925 [YAB23656.1]; ACT3XG_04260 [YAB24645.1]; ACT3XG_24240 [YAB23713.1]; ACT3XG_11865 [YAB26064.1]; ACT3XG_08890 [YAB25507.1]; ACT3XG_08885 [YAB25506.1]
GH43+CBM13 (1): ACT3XG_07585 [YAB25270.1]
GH43+CBM6+CBM36 (1): ACT3XG_11850 [YAB26062.1]
GH43+CBM91 (2): ACT3XG_12345 [YAB21497.1]; ACT3XG_16065 [YAB22204.1]
GH44+CBM35+GH26+CBM3 (1): ACT3XG_22490 [YAB23381.1]
GH48+CBM3 (1): ACT3XG_11415 [YAB25987.1]
GH51 (3): ACT3XG_01580 (ArfA) [YAB24187.1]; ACT3XG_01055 [YAB24084.1]; ACT3XG_15245 [YAB22052.1]
GH52 (1): ACT3XG_24120 [YAB23692.1]
GH53 (1): ACT3XG_15785 [YAB22153.1]
GH55 (1): ACT3XG_14405 (fragment) [YAB21893.1]
GH65 (1): ACT3XG_01230 [YAB24119.1]
GH67 (1): ACT3XG_24125 [YAB23693.1]
GH68 (1): ACT3XG_03625 [YAB24528.1]
GH73 (1): ACT3XG_23630 [YAB23602.1]
GH74+CBM3 (1): ACT3XG_12860 [YAB21594.1]
GH78 (1): ACT3XG_17555 [YAB22489.1]
GH81+CBM56 (1): ACT3XG_21455 [YAB23202.1]
GH84 (1): ACT3XG_01685 [YAB24206.1]
GH85 (1): ACT3XG_17510 [YAB22481.1]
GH88 (2): ACT3XG_12340 [YAB21496.1]; ACT3XG_10535 [YAB25825.1]
GH94 (2): ACT3XG_11395 [YAB25983.1]; ACT3XG_01550 [YAB24182.1]
GH95 (1): ACT3XG_21160 [YAB23146.1]
GH105 (3): ACT3XG_24205 [YAB23706.1]; ACT3XG_03915 [YAB26164.1]; ACT3XG_04395 [YAB24669.1]
GH106 (1): ACT3XG_11890 [YAB26069.1]
GH112 (1): ACT3XG_04400 (GnpA) [YAB24670.1]
GH115 (1): ACT3XG_11750 [YAB26045.1]
GH125 (1): ACT3XG_17470 [YAB22473.1]
GH127 (1): ACT3XG_01070 [YAB24087.1]
GH130 (2): ACT3XG_23865 [YAB23645.1]; ACT3XG_23890 [YAB23650.1]
GH140 (2): ACT3XG_19675 [YAB22874.1]; ACT3XG_20470 [YAB23028.1]
GH146 (2): ACT3XG_05035 [YAB24790.1]; ACT3XG_01100 [YAB24093.1]
GH161 (1): ACT3XG_19130 [YAB22771.1]
GT1 (2): ACT3XG_21545 [YAB23219.1]; ACT3XG_21600 [YAB23230.1]
GT2 (27): ACT3XG_19280 [YAB22800.1]; ACT3XG_13300 [YAB21679.1]; ACT3XG_22560 [YAB23394.1]; ACT3XG_19845 [YAB22907.1]; ACT3XG_22565 [YAB23395.1]; ACT3XG_01015 [YAB24076.1]; ACT3XG_19850 [YAB22908.1]; ACT3XG_07085 [YAB25176.1]; ACT3XG_21235 [YAB23160.1]; ACT3XG_19425 [YAB26285.1]; ACT3XG_19840 [YAB22906.1]; ACT3XG_21230 [YAB26293.1]; ACT3XG_19655 [YAB22871.1]; ACT3XG_22315 [YAB23349.1]; ACT3XG_07910 [YAB25327.1]; ACT3XG_19295 [YAB22803.1]; ACT3XG_22685 [YAB23418.1]; ACT3XG_19830 [YAB22904.1]; ACT3XG_19770 [YAB22892.1]; ACT3XG_22420 [YAB23368.1]; ACT3XG_05840 [YAB24945.1]; ACT3XG_22365 [YAB26297.1]; ACT3XG_19660 [YAB22872.1]; ACT3XG_01615 [YAB24194.1]; ACT3XG_19765 [YAB22891.1]; ACT3XG_05865 [YAB24950.1]; ACT3XG_22325 (fragment) [YAB23351.1]
GT4 (15): ACT3XG_19795 [YAB22897.1]; ACT3XG_05945 [YAB26180.1]; ACT3XG_11060 [YAB25920.1]; ACT3XG_05875 [YAB24952.1]; ACT3XG_08985 [YAB25526.1]; ACT3XG_19285 [YAB22801.1]; ACT3XG_19745 [YAB22887.1]; ACT3XG_05880 [YAB24953.1]; ACT3XG_22360 [YAB23358.1]; ACT3XG_19665 [YAB22873.1]; ACT3XG_08720 [YAB25476.1]; ACT3XG_19880 [YAB22913.1]; ACT3XG_05950 [YAB24966.1]; ACT3XG_05870 [YAB24951.1]; ACT3XG_13970 (BshA) [YAB21807.1]
GT5 (1): ACT3XG_12980 (GlgA) [YAB21618.1]
GT26 (3): ACT3XG_05850 [YAB24947.1]; ACT3XG_22830 [YAB23447.1]; ACT3XG_05955 [YAB24967.1]
GT28 (7): ACT3XG_03005 [YAB24414.1]; ACT3XG_02735 (fragment) [YAB24363.1]; ACT3XG_10630 [YAB25841.1]; ACT3XG_16280 (MurG) [YAB22245.1]; ACT3XG_10620 [YAB25839.1]; ACT3XG_21655 [YAB23240.1]; ACT3XG_07075 [YAB25174.1]
GT35 (1): ACT3XG_10340 [YAB25788.1]
GT51 (4): ACT3XG_00565 [YAB26139.1]; ACT3XG_13470 [YAB21709.1]; ACT3XG_15305 [YAB22064.1]; ACT3XG_15575 [YAB22114.1]
GT119 (3): ACT3XG_16285 (SpovE) [YAB22246.1]; ACT3XG_15520 (FtsW) [YAB22104.1]; ACT3XG_23005 [YAB23482.1]
GT121 (1): ACT3XG_05845 [YAB24946.1]
GTnc+GTnc (1): ACT3XG_07915 [YAB25328.1]
PL1 (2): ACT3XG_07185 [YAB25195.1]; ACT3XG_18130 [YAB22596.1]
PL1+CBM108+CE8 (1): ACT3XG_21550 [YAB23220.1]
PL3 (1): ACT3XG_04575 [YAB24700.1]
PL9 (1): ACT3XG_24195 [YAB23704.1]
PL10 (1): ACT3XG_08040 (PelA) [YAB25351.1]
PL11 (2): ACT3XG_05060 [YAB24795.1]; ACT3XG_04730 [YAB24730.1]
PL33 (1): ACT3XG_10525 [YAB25823.1]
CE2 (1): ACT3XG_19455 [YAB22833.1]
CE4 (12): ACT3XG_20480 [YAB23030.1]; ACT3XG_08400 [YAB26201.1]; ACT3XG_10625 [YAB25840.1]; ACT3XG_09755 [YAB25674.1]; ACT3XG_02145 (PdaA) [YAB24268.1]; ACT3XG_06210 [YAB25016.1]; ACT3XG_14255 [YAB21863.1]; ACT3XG_18550 [YAB22674.1]; ACT3XG_24210 [YAB23707.1]; ACT3XG_21905 (PdaB) [YAB23271.1]; ACT3XG_21650 [YAB23239.1]; ACT3XG_12950 [YAB21612.1]
CE7 (2): ACT3XG_23860 [YAB23644.1]; ACT3XG_18255 [YAB22620.1]
CE8 (1): ACT3XG_16070 [YAB22205.1]
CE9 (1): ACT3XG_19595 (NagA) [YAB22859.1]
CE12 (4): ACT3XG_10905 [YAB25890.1]; ACT3XG_06965 [YAB26187.1]; ACT3XG_03910 [YAB24580.1]; ACT3XG_16110 [YAB22213.1]
CE14 (1): ACT3XG_13975 (Bshb1) [YAB21808.1]
CBM13 (1): ACT3XG_11810 [YAB26055.1]
CBM16 (1): ACT3XG_17920 [YAB22556.1]
CBM22+CBM22+GH10 (1): ACT3XG_23995 [YAB23670.1]
CBM26+GH13 (1): ACT3XG_13740 [YAB21762.1]
CBM32 (1): ACT3XG_03300 [YAB24467.1]
CBM32+CBM13+GH5 (1): ACT3XG_12335 [YAB21495.1]
CBM34+GH13 (1): ACT3XG_02175 [YAB24274.1]
CBM35+CBM35+GH26 (1): ACT3XG_02925 [YAB24400.1]
CBM38+CBM38+GH32+CBM38 (1): ACT3XG_12000 [YAB26089.1]
CBM42+CBM42 (1): ACT3XG_03485 (fragment) [YAB24502.1]
CBM48+GH13 (1): ACT3XG_12985 (GlgB) [YAB21619.1]
CBM48+GH13+CBM41 (1): ACT3XG_18405 (PulA) [YAB22647.1]
CBM50 (7): ACT3XG_25090 [YAB23872.1]; ACT3XG_05545 [YAB24887.1]; ACT3XG_05605 [YAB24899.1]; ACT3XG_12955 [YAB21613.1]; ACT3XG_22735 [YAB23428.1]; ACT3XG_13250 [YAB21669.1]; ACT3XG_14605 [YAB21929.1]
CBM50+CBM50 (2): ACT3XG_18895 [YAB22728.1]; ACT3XG_08435 [YAB25423.1]
CBM54 (1): ACT3XG_10720 [YAB25858.1]
CBM63 (1): ACT3XG_16880 [YAB22360.1]
CBM66+CBM66+GH32+CBM66 (1): ACT3XG_05090 [YAB26175.1]
CBM66+PL1 (1): ACT3XG_01190 [YAB24111.1]
CBMnc (1): ACT3XG_08855 [YAB25500.1]